Regulation of CDH1 Gene Transcription

Organism: Bos taurus
Source: Reactome R-BTA-9764560

Inferred computationally, by protein orthology, from the curated human pathway; names of forms and residue numbers follow that pathway's proteins.

PMID: 33608512, 18593909, 22562246, 26303947, 30097516, 20871592, 12665527, 36420658, 17130829, 28135249, 32892698, 20501852, 14673164, 26842802, 18519590, 12391156, 25483064, 16943193, 31957176, 17409452, 34354866, 23054398, 24293408, 16849535, 34727382, 18726704, 29729076, 21746878, 9328434, 16341228, 23945386, 26905733, 24570268, 21908891, 25138274, 23453623, 10655587, 24297167, 33718155, 10655586, 22974583, 15467754, 21081648, 30898548, 24293287, 25251281, 23466526, 11912130, 17224907, 25779673, 20356845, 30542730, 16707460, 21983900, 18062917, 22147512, 22205962, 29705334, 9632747, 23873099, 23376074, 30206221, 18321996, 19597490, 29069783, 26717907, 23298185, 25870236

Parent pathway: Regulation of CDH1 Expression and Function
Sub-pathways:
- Negative Regulation of CDH1 Gene Transcription

Genes (sub-pathways included) (67): A0A3Q1MEU7, A0A3Q1N7K2, A0A452DJK3, CTBP1, CTBP2, DNTTIP1, E1B7N8, E1B896, E1B975, E1BAA6, E1BDE9, E1BHL3, E1BL10, E1BL49, E1BM22, E1BPK0, EED, EZH2, F1MJU1, F1MRN2, F1N6G1, F2Z4E8, F2Z4G5, G3MWH4, G3MXG1, G3MXG7, G3MXL0, G3MXT2, G3MYB1, G3MZR4, G3N011, G3N080, G3N0F3, G3N0L9, G3N1G0, G3N1R5, G3N3L9, G5E6I9, G5E6T5, H2AC12, H2AC20, H2AC21, H2AC6, H2AJ, H2AZ2, H2B, H2BC13, H2BC26, H3-3A, H4C3, HDAC1, HDAC2, KDM1A, KMT5A, LOC107131750, LOC115945173, LOC528006, MPHOSPH8, RBBP4, RBBP7, SIRT1, SMARCA4, SUZ12, TLE1, TWIST1, ZEB1, ZMYM2